Protoporphyrin-IX biosynthesis in Paracoccus seriniphilus

Class: Porphyrin-containing compound metabolism. Proteins placed by automatic annotation (unreviewed entries).

Sub-pathway: 5-aminolevulinate from glycine
Step 1 of 1: 5-aminolevulinate synthase (EC 2.3.1.37). Genes: SAMN05444959_107146 (A0A239PW94)
  succinyl-CoA + glycine + H(+) = 5-aminolevulinate + CO2 + CoA [RHEA:12921]

Sub-pathway: coproporphyrinogen-III from 5-aminolevulinate
Step 1 of 4: porphobilinogen synthase (EC 4.2.1.24). Genes: SAMN05444959_12063 (A0A239Q1X4)
  2 5-aminolevulinate = porphobilinogen + 2 H2O + H(+) [RHEA:24064]
Step 2 of 4: hydroxymethylbilane synthase (EC 2.5.1.61). Genes: hemC (SAMN05444959_102186, A0A239PP18)
  4 porphobilinogen + H2O = hydroxymethylbilane + 4 NH4(+) [RHEA:13185]
Step 4 of 4: uroporphyrinogen decarboxylase (EC 4.1.1.37). Genes: hemE (SAMN05444959_102187, A0A239PNP4)
  uroporphyrinogen III + 4 H(+) = coproporphyrinogen III + 4 CO2 [RHEA:19865]

Sub-pathway: protoporphyrinogen-IX from coproporphyrinogen-III (AdoMet route)
Step 1 of 1: coproporphyrinogen dehydrogenase (EC 1.3.98.3). Genes: SAMN05444959_101355 (A0A239PMM3)
  coproporphyrinogen III + 2 S-adenosyl-L-methionine = protoporphyrinogen IX + 2 5'-deoxyadenosine + 2 L-methionine + 2 CO2 [RHEA:15425]

Sub-pathway: protoporphyrin-IX from protoporphyrinogen-IX
Step 1 of 1. Genes: SAMN05444959_10965 (A0A239PXG8)
  protoporphyrinogen IX + 3 A = protoporphyrin IX + 3 AH2 [RHEA:62000]
